One subsystem of EMBL GEMs Meiothermus timidus DSM 17022, a genome-scale metabolic model of Meiothermus timidus DSM 17022: 13 reactions and 17 genes.
The model file names no subsystems; reactions are grouped by the subsystem or pathway that their identifiers have in BiGG, VMH, KEGG or MetaCyc, so a group may be only a fragment of its pathway.

1. 2-dehydro-3-deoxy-phosphogluconate aldolase, EC 4.1.2.55
   2-Dehydro-3-deoxy-D-gluconate 6-phosphate → Glyceraldehyde 3-phosphate + Pyruvate  (cytosol)
   Genes: WP_018467740.1

2. Transaldolase, EC 2.2.1.2
   Glyceraldehyde 3-phosphate + Sedoheptulose 7-phosphate ⇌ D-Erythrose 4-phosphate + D-Fructose 6-phosphate  (cytosol)
   Genes: WP_018466232.1

3. Sedoheptulose 1,7-bisphosphate D-glyceraldehyde-3-phosphate-lyase, EC 4.1.2.13
   Sedoheptulose 1,7-bisphosphate ⇌ Dihydroxyacetone phosphate + D-Erythrose 4-phosphate  (cytosol)
   Genes: WP_018467105.1 or WP_026234774.1

4. Transketolase, EC 2.2.1.1
   D-Erythrose 4-phosphate + D-Xylulose 5-phosphate ⇌ D-Fructose 6-phosphate + Glyceraldehyde 3-phosphate  (cytosol)
   Genes: WP_018466118.1 or WP_018466247.1

5. Transketolase, EC 2.2.1.1
   Alpha-D-Ribose 5-phosphate + D-Xylulose 5-phosphate ⇌ Glyceraldehyde 3-phosphate + Sedoheptulose 7-phosphate  (cytosol)
   Genes: WP_018466118.1 or WP_018466247.1

6. Phosphofructokinase (s7p), EC 2.7.1.11
   ATP + Sedoheptulose 7-phosphate → ADP + H+ + Sedoheptulose 1,7-bisphosphate  (cytosol)
   Genes: WP_018467692.1 or WP_084784952.1

7. Sedoheptulose-bisphosphatase, EC 3.1.3.37
   H2O + Sedoheptulose 1,7-bisphosphate → Phosphate + Sedoheptulose 7-phosphate  (cytosol)
   Genes: WP_026234973.1

8. Beta-D-Glucose-6-phosphate NADP+ 1-oxoreductase, EC 1.1.1.49
   NADP+ + Beta D glucose 6 phosphate → 6-phospho-D-glucono-1,5-lactone + H+ + NADPH  (cytosol)
   Genes: WP_018465983.1

9. Glucose 6-phosphate dehydrogenase, EC 1.1.1.49
   D-Glucose 6-phosphate + NADP+ ⇌ 6-phospho-D-glucono-1,5-lactone + H+ + NADPH  (cytosol)
   Genes: WP_018465638.1 or WP_018465983.1

10. 6-phosphogluconolactonase, EC 3.1.1.31
   6-phospho-D-glucono-1,5-lactone + H2O → 6-Phospho-D-gluconate + H+  (cytosol)
   Genes: WP_018465637.1

11. Phosphogluconate dehydrogenase, EC 1.1.1.44
   6-Phospho-D-gluconate + NADP+ → CO2 + NADPH + D-Ribulose 5-phosphate  (cytosol)
   Genes: WP_018465639.1 or WP_040780100.1

12. Ribulose 5-phosphate 3-epimerase, EC 5.1.3.1
   D-Ribulose 5-phosphate ⇌ D-Xylulose 5-phosphate  (cytosol)
   Genes: WP_018466101.1 or WP_018466403.1

13. Ribose-5-phosphate isomerase, EC 5.3.1.6
   Alpha-D-Ribose 5-phosphate ⇌ D-Ribulose 5-phosphate  (cytosol)
   Genes: WP_026234699.1

Genes: WP_018467740.1, WP_018467105.1, WP_026234774.1, WP_018465983.1, WP_018465638.1, WP_018465639.1, WP_040780100.1, WP_018467692.1, WP_084784952.1, WP_018465637.1, WP_018466101.1, WP_018466403.1, WP_026234699.1, WP_026234973.1, WP_018466232.1, WP_018466118.1, WP_018466247.1

Subsystem: Pentose phosphate pathway